Organism: Treponema bryantii. Proteins placed by automatic annotation (unreviewed entries).

Sub-pathway: (S)-malate from fumarate
Step 1 of 1: fumarate hydratase (EC 4.2.1.2). Genes: fumC (SAMN04487977_110110, A0A1H9IUE0), fumC (SAMN04487775_102229, A0A1I3IZB3)
  (S)-malate = fumarate + H2O [RHEA:12460]

Sub-pathway: isocitrate from oxaloacetate
Step 1 of 2: citrate synthase (unknown stereospecificity) (EC 2.3.3.16); citrate (Si)-synthase (EC 2.3.3.1). Genes: SAMN04487977_10224 (A0A1H9C3F3), SAMN04487775_106192 (A0A1I3LCA2)
  oxaloacetate + acetyl-CoA + H2O = citrate + CoA + H(+) [RHEA:16845]

Pathway: tricarboxylic acid cycle (carbohydrate metabolism) in Treponema bryantii.
